# Protein export - Propionibacterium acidifaciens
KEGG pathway pacd03060
Organism: Propionibacterium acidifaciens (Prokaryotes > Bacteria > Actinomycetota > Propionibacterium)
Derived from the reference map by orthology, which does not show that the pathway is active here.
Class: Genetic Information Processing > Folding, sorting and degradation

## Genes
* secY (EGX94_02695): preprotein translocase subunit SecY [K03076]
* secE (EGX94_09465): preprotein translocase subunit SecE [K03073]
* secG (EGX94_10135): preprotein translocase subunit SecG [K03075]
* secD (EGX94_12655): protein translocase subunit SecD [K03072]
* secF (EGX94_12660): protein translocase subunit SecF [K03074]
* yajC (EGX94_12650): preprotein translocase subunit YajC [K03210]
* yidC (EGX94_06490): membrane protein insertase YidC [K03217]
* secA (EGX94_00625): preprotein translocase subunit SecA [K03070; EC 7.4.2.8]
* EGX94_02185: signal recognition particle protein [K03106; EC 3.6.5.4]
* ffs (EGX94_07815): signal recognition particle sRNA small type [K01983]
* ftsY (EGX94_02190): signal recognition particle-docking protein FtsY [K03110]
* EGX94_01775: hypothetical protein [K03116]
* EGX94_03220: Sec-independent protein translocase subunit TatB [K03117]
* tatC (EGX94_01770): twin-arginine translocase subunit TatC [K03118]
* lepB (EGX94_02145): signal peptidase I [K03100; EC 3.4.21.89]
* lspA (EGX94_09895): signal peptidase II [K03101; EC 3.4.23.36]
